Fgfr1
Organism: Rattus norvegicus (translated from human by orthology)
Identifier: Q63827

Regulation collected from pathway and interaction resources:
Phosphorylation at Tyr560 by Fgfr1 [KEA, PhosphoSite, RLIMS-P, Reactome, SIGNOR, phosphoELM; PMID 12601080, 8622701, 9880324, 16507368]; A6K2L5 [PhosphoSite]
Phosphorylation at Tyr561 by Fgfr1 [BEL-Large-Corpus, KEA, PhosphoSite, Reactome, SIGNOR, phosphoELM; PMID 12601080, 8622701, 9880324, 15212693]; A6K2L5 [PhosphoSite]
Phosphorylation at Tyr584 by Fgfr1 [KEA; PMID 11459840, 12181353, 7516330, 8622701, 9880324]; Shb [HPRD, KEA; PMID 12181353, 7516330, 8622701, 9880324]
Phosphorylation at Tyr637 by Fgfr1 [KEA, PhosphoSite, Reactome, SIGNOR, phosphoELM; PMID 12601080, 8622701, 9880324, 19224897]; Shb [HPRD; PMID 12181353, 7516330, 8622701]
Phosphorylation at Tyr673 by Fgfr1 [BEL-Large-Corpus, KEA, Li2012, PhosphoSite, RLIMS-P, Reactome, SIGNOR, phosphoELM; PMID 12601080, 8622701, 9880324, 12181353, 15212693, 19224897]
Phosphorylation at Tyr683 by Fgfr1 [KEA, Reactome; PMID 11459840]